Pathway: Benzoate degradation - Peteryoungia desertarenae
KEGG pathway pdes00362
Organism: Peteryoungia desertarenae (Prokaryotes > Bacteria > Alphaproteobacteria > Peteryoungia)
Projected from a reference pathway through KEGG orthologs, so not all of it need apply to this organism.
Only part of this genome's gene assignments is listed here.
Class: Metabolism > Xenobiotics biodegradation and metabolism

Reactions
- 2-Oxo-2,3-dihydrofuran-5-acetate => 3-Oxoadipate. 2-Oxo-2,3-dihydrofuran-5-acetate + H2O <=> 3-Oxoadipate (R02991, EC 3.1.1.24). Catalysed by 3-oxoadipate enol-lactonase: pcaD (FE840_002080), pcaD (FE840_005450).
- Cyclohexane-1-carboxylate => trans-4-Hydroxycyclohexanecarboxylate. Cyclohexane-1-carboxylate + 2 Reduced ferredoxin + Oxygen + 2 H+ <=> trans-4-Hydroxycyclohexanecarboxylate + 2 Oxidized ferredoxin + H2O (R13327, EC 1.14.15.40). Catalysed by 3-phenylpropionate/trans-cinnamate dioxygenase ferredoxin reductase component: FE840_010460, FE840_019565.
- Catechol => 2-Hydroxymuconate semialdehyde. Catechol + Oxygen <=> 2-Hydroxymuconate semialdehyde (R00816, EC 1.13.11.2). Catalysed by catechol 2,3-dioxygenase: FE840_008475.
- 3-Oxoadipate => 3-Oxoadipyl-CoA. Succinyl-CoA + 3-Oxoadipate <=> Succinate + 3-Oxoadipyl-CoA (R02990, EC 2.8.3.6). Catalysed by 3-oxoadipate CoA-transferase, alpha subunit: FE840_002095; 3-oxoadipate CoA-transferase, beta subunit: FE840_002100.
- 3-Oxoadipyl-CoA => Succinyl-CoA + Acetyl-CoA. Succinyl-CoA + Acetyl-CoA <=> CoA + 3-Oxoadipyl-CoA (R00829, EC 2.3.1.174). Catalysed by 3-oxoadipyl-CoA thiolase: pcaF (FE840_002105).
- 3,4-Dihydroxybenzoate => 3-Carboxy-cis,cis-muconate. 3,4-Dihydroxybenzoate + Oxygen <=> 3-Carboxy-cis,cis-muconate (R01631, EC 1.13.11.3). Catalysed by protocatechuate 3,4-dioxygenase, alpha subunit: pcaG (FE840_002065); protocatechuate 3,4-dioxygenase, beta subunit: pcaH (FE840_002070).
- 3-Carboxy-cis,cis-muconate => 2-Carboxy-2,5-dihydro-5-oxofuran-2-acetate. 2-Carboxy-2,5-dihydro-5-oxofuran-2-acetate <=> 3-Carboxy-cis,cis-muconate (R03307, EC 5.5.1.2). Catalysed by 3-carboxy-cis,cis-muconate cycloisomerase: FE840_002060.
- 2-Carboxy-2,5-dihydro-5-oxofuran-2-acetate <=> 2-Oxo-2,3-dihydrofuran-5-acetate. 2-Carboxy-2,5-dihydro-5-oxofuran-2-acetate <=> 2-Oxo-2,3-dihydrofuran-5-acetate + CO2 (R03470, EC 4.1.1.44). Catalysed by 4-carboxymuconolactone decarboxylase: pcaC (FE840_002075).
- 4-Hydroxybenzoate <=> 3,4-Dihydroxybenzoate. 4-Hydroxybenzoate + Oxygen + NADPH + H+ <=> 3,4-Dihydroxybenzoate + NADP+ + H2O (R01298, EC 1.14.13.2). Catalysed by p-hydroxybenzoate 3-monooxygenase: pobA (FE840_018650).
- 3-Hydroxypimeloyl-CoA => 3-Oxopimeloyl-CoA. 3-Hydroxypimeloyl-CoA + NAD+ <=> 3-Oxopimeloyl-CoA + NADH + H+ (R05305, EC 1.1.1.35). Catalysed by 3-hydroxyacyl-CoA dehydrogenase / enoyl-CoA hydratase / 3-hydroxybutyryl-CoA epimerase: FE840_006985.
- Glutaryl-CoA => Crotonoyl-CoA. Glutaryl-CoA + Electron-transferring flavoprotein <=> Crotonoyl-CoA + Reduced electron-transferring flavoprotein + CO2 (R02488, EC 1.3.8.6). Catalysed by glutaryl-CoA dehydrogenase: FE840_000950.
- Crotonoyl-CoA => (S)-3-Hydroxybutanoyl-CoA. (S)-3-Hydroxybutanoyl-CoA <=> Crotonoyl-CoA + H2O (R03026, EC 4.2.1.17). Catalysed by enoyl-CoA hydratase: FE840_006275; 3-hydroxyacyl-CoA dehydrogenase / enoyl-CoA hydratase / 3-hydroxybutyryl-CoA epimerase: FE840_006985.
- (S)-3-Hydroxybutanoyl-CoA => Acetoacetyl-CoA. (S)-3-Hydroxybutanoyl-CoA + NADP+ <=> Acetoacetyl-CoA + NADPH + H+ (R01976, EC 1.1.1.157). Catalysed by 3-hydroxybutyryl-CoA dehydrogenase: FE840_002830.
- Acetoacetyl-CoA => Acetyl-CoA. 2 Acetyl-CoA <=> CoA + Acetoacetyl-CoA (R00238, EC 2.3.1.9). Catalysed by acetyl-CoA C-acetyltransferase: FE840_003575, FE840_006980, FE840_020215, FE840_020315.
- 3-Sulfocatechol => 2-Hydroxymuconate. 3-Sulfocatechol + Oxygen + H2O <=> 2-Hydroxymuconate + Sulfite (R07795, EC 1.13.11.2). Catalysed by catechol 2,3-dioxygenase: FE840_008475.
